Starch and sucrose metabolism - Vibrio pomeroyi YSX02
KEGG pathway vpx00500
Organism: Vibrio pomeroyi YSX02
Genes are placed on KEGG's reference pathway by orthology. The organism may not use every step.
Only part of this genome's gene assignments is listed here.
Class: Metabolism > Carbohydrate metabolism

Reactions:
D-Glucose 1-phosphate => ADP-glucose. ATP + D-Glucose 1-phosphate <=> Diphosphate + ADP-glucose (R00948, EC 2.7.7.27). Catalysed by glucose-1-phosphate adenylyltransferase: glgC (L0992_10560).
Starch => D-Glucose 1-phosphate. Starch + Orthophosphate <=> Amylose + D-Glucose 1-phosphate (R02111, EC 2.4.1.1). Catalysed by 4-alpha-glucanotransferase: malQ (L0992_19790).
D-Glucose 1-phosphate <=> D-Glucose 6-phosphate (R08639, EC 5.4.2.2). Catalysed by phosphoglucomutase: pgm (L0992_11740).
alpha,alpha-Trehalose => alpha,alpha'-Trehalose 6-phosphate. alpha,alpha-Trehalose + Protein N(pi)-phospho-L-histidine <=> alpha,alpha'-Trehalose 6-phosphate + Protein histidine (R02780, EC 2.7.1.201). Catalysed by sugar PTS system EIIA component: crr (L0992_11945).
Maltose => Maltose 6'-phosphate. Protein N(pi)-phospho-L-histidine + Maltose <=> Protein histidine + Maltose 6'-phosphate (R04111, EC 2.7.1.208). Catalysed by sugar PTS system EIIA component: crr.
Maltose => D-Glucose + Amylose. Amylose + n D-Glucose <=> n Maltose (R05196, EC 2.4.1.25). Catalysed by 4-alpha-glucanotransferase: malQ.

Modules complete in this genome:
Glycogen biosynthesis, glucose-1P => glycogen/starch (M00854)
